Organism: Allostella humosa. Proteins placed by automatic annotation (unreviewed entries).

Sub-pathway: 7,8-dihydrofolate from 2-amino-4-hydroxy-6-hydroxymethyl-7,8-dihydropteridine diphosphate and 4-aminobenzoate
Step 2 of 2: tetrahydrofolate synthase (EC 6.3.2.17). Genes: EDC65_2537 (A0A3N1LCC8)
  (6S)-5,6,7,8-tetrahydrofolyl-(gamma-L-Glu)(n) + L-glutamate + ATP = (6S)-5,6,7,8-tetrahydrofolyl-(gamma-L-Glu)(n+1) + ADP + phosphate + H(+) [RHEA:10580]

Not placed at a step:
Other members. Genes: EDC65_5098 (A0A3N1KPM0)

Pathway: tetrahydrofolate biosynthesis (cofactor biosynthesis) in Allostella humosa.
